Organism: Aethionema arabicum
Source: PlantRegMap
Method: promoter motif matches that lie in conserved elements or pass the FunTFBS conservation filter

Targets with a functional binding site (FunTFBS) (7):
AA4G00308, AA119G00024, AA54G00347, AA2G00060, AA10G00008, AA60G00288, AA25G00123

Targets with a motif in a conserved element (43):
AA491G00003, AA4G00083, AA31G00061, AA14G00073, AA20G00017, AA12G00200, AA53G00008, AA46G00020, AA371G00006, AA83G00010, AA30G00231, AA32G00172, AA32G00033, AA12G00057, AA32G01055, AA24G00032, AA3G00129, AA53G00885, AA21G00112, AA554G00002, AA61G00372, AA31G00062, AA28G00033, AA406G00003, AA39G00547,
AA26G00267, AA120G00001, AA53G00643, AA41G00001, AA315G00003, AA8G00077, AA336G00012, AA23G00015, AA26G00368, AA57G00225, AA33G00195, AA39G00257, AA101G00009, AA554G00003, AA61G00276, AA32G00873, AA50G00051, AA120G00002

Regulon: AA251G00004 targets
